Organism: Sphingobium subterraneum. Proteins placed by automatic annotation (unreviewed entries).

Sub-pathway: AMP from ADP
Step 1 of 1: adenylate kinase (EC 2.7.4.3). Genes: adk (FHS92_002769, A0A841J3U8)
  AMP + ATP = 2 ADP [RHEA:12973]

Sub-pathway: AMP from adenine
Step 1 of 1: adenine phosphoribosyltransferase (EC 2.4.2.7). Genes: apt (FHS92_000662, A0A841J2W2)
  AMP + diphosphate = 5-phospho-alpha-D-ribose 1-diphosphate + adenine [RHEA:16609]

Pathway: AMP biosynthesis via salvage pathway (purine metabolism) in Sphingobium subterraneum.
